A KEGG organism pathway
Organism: Nanorana parkeri (Xizang Plateau frog) (Eukaryotes > Animals > Amphibians > Anura)
The steps and any description are KEGG's general ones. This genome's genes are matched to them by orthology.

Interactions and regulation (reference wiring, genes placed by orthology)
Key: -> activation, -| inhibition, => induced expression, =| repressed expression, --- binding, -+- dissociation, ..> indirect effect, -/- lost interaction, ... state change.
SLC8A2/SLC8A1/108794054 [SLC8A] is linked to Sodium cation and Calcium cation (relation type not given)
Calcium cation is linked to PLCD1/PLCD3 and MCU (relation type not given)
PLCD1/PLCD3 is linked to ITPR1/ITPR2/ITPR3 via D-myo-Inositol 1,4,5-trisphosphate
PLCD1/PLCD3 is linked to PRKCB/PRKCG via Diacylglycerol
ITPR1/ITPR2/ITPR3 is linked to Calcium cation (relation type not given)
PRKCB/PRKCG is linked to Calcium cation (relation type not given)
CHRM1 group (CHRM1, CHRM5, ADRB1, DRD1, HTR4, HTR5A, HTR6, HTR7, ADORA2A, ADORA2B, DRD5, 108803519 [ADRB2], 108799611 [ADRB3], 108793722 [HRH2], 108794958 [HRH2], 108795646 [HTR7], 108792009 [DRD5]) -> GNAS group (GNAS, GNAL, 108784456 [GNAS], 108798434 [GNAL])
GNAS group -> ADCY1 group (ADCY1, ADCY3, ADCY4, ADCY7, ADCY8, ADCY9)
ADCY1 group is linked to PRKACB/108790539 [PKA] via 3',5'-Cyclic AMP
PRKACB/108790539 [PKA] -| PLN (phosphorylation)
PLN -| ATP2A3/ATP2A2/108802336 [ATP2A]
ATP2A3/ATP2A2/108802336 [ATP2A] is linked to Calcium cation (relation type not given)
ATP2B1/ATP2B3/108804864 [ATP2B] is linked to Calcium cation (relation type not given)
STIM2/108804008 [STIM1] -> ORAI1/ORAI2
ORAI1/ORAI2 is linked to Calcium cation (relation type not given)
108796092 [SLN]/108796096 [SLN] -| ATP2A3/ATP2A2/108802336 [ATP2A]
The complex of VDAC2/VDAC3/108804463 [VDAC1] + PPIF/108785592 [PPIF] + SLC25A4/SLC25A5 is linked to Calcium cation (relation type not given)
TNNC2/108793959 [TNNC1]/108794414 [TNNC1] is linked to Calcium cation (relation type not given)
CACNA1D group (CACNA1D, CACNA1S, 108791575 [CACNA1C], 108788491 [CACNA1F]) is linked to Calcium cation (relation type not given)
CACNA1D group -> RYR1/RYR3
RYR1/RYR3 is linked to Calcium cation (relation type not given)
CACNA1A/CACNA1B/CACNA1E is linked to Calcium cation (relation type not given)
CACNA1G/CACNA1H/CACNA1I is linked to Calcium cation (relation type not given)
CHRNA7 group (CHRNA7, GRIN1, GRIN2A, GRIN2B, GRIN2C, GRIN2D, GRIN3A, GRIN3B, P2RX1, P2RX2, P2RX3, P2RX4, P2RX5, P2RX7, 108788185 [CHRNA7], 108800508 [P2RX6], 108787232 [P2RX7]) is linked to Calcium cation (relation type not given)
PHKG1 group (PHKG1, PHKG2, PHKB, PHKA2) --- CALML4 group (CALML4, CALM1, CALM2, 108799395 [CALM])
CALML4 group -> MYLK4/MYLK3/108785969 [MYLK]; PDE1A/PDE1C/PDE1B; ADCY1/ADCY3/ADCY8
CALML4 group is linked to Calcium cation (relation type not given)
CALML4 group --- NOS1/NOS2/108803428 [NOS3]
PPP3CA group (PPP3CA, PPP3CC, PPP3CB, PPP3R1) --- CALML4 group
PPP3CA group -> NFATC1 group (NFATC1, NFATC2, NFATC3, NFATC4); TFEB (dephosphorylation)
CAMK1D group (CAMK1D, CAMK1G, CAMK1, CAMK2B, CAMK2A, CAMK2G, CAMK4, 108798063 [CAMK2], 108793483 [CAMK4]) --- CALML4 group
EGF group (EGF, TGFA, PDGFA, PDGFB, PDGFC, FGF1, FGF2, FGF3, FGF4, FGF6, FGF5, FGF7, FGF18, FGF9, FGF8, FGF20, FGF10, FGF19, FGF23, VEGFB, VEGFA, VEGFD, VEGFC, NGF, HGF, MST1, GDNF, 108802996 [TGFA]) -> ERBB2 group (ERBB2, ERBB3, ERBB4, PDGFRA, PDGFRB, FGFR1, FGFR2, FGFR3, FGFR4, FLT1, FLT4, KDR, NTRK1, NTRK2, NTRK3, MET, RET, 108799381 [EGFR], 108799518 [EGFR], 108791089 [FLT1], 108803469 [MST1R])
ERBB2 group -> PLCG1/PLCG2/108789042 [PLCG1]
PLCG1/PLCG2/108789042 [PLCG1] is linked to ITPR1/ITPR2/ITPR3 via D-myo-Inositol 1,4,5-trisphosphate
PLCG1/PLCG2/108789042 [PLCG1] is linked to PRKCB/PRKCG via Diacylglycerol
CHRM2 group (CHRM1, CHRM2, ADRA1B, ADRA1D, HRH1, HTR2C, HTR2A, HTR2B, AGTR1, GRPR, CCKAR, CXCR4, EDNRA, EDNRB, NTSR2, NTSR1, AVPR1B, OXTR, LHCGR, PTGER1, PTGER3, PTGFR, TBXA2R, PTAFR, TRHR, CYSLTR1, GRM1, GRM5, 108787660 [F2R], 108787661 [F2R], 108789684 [F2R], 108795383 [F2R], 108800293 [F2R], 108800466 [F2R], 108800468 [F2R], 108801228 [F2R], 108801230 [F2R], 108802574 [F2R], 108802576 [F2R], 108802706 [F2R], 108803052 [F2R], 108803053 [F2R], 108803054 [F2R], 108803234 [F2R], 108803536 [F2R], 108803777 [F2R], 108788569 [BDKRB2], 108788583 [BDKRB2], 108791007 [ADRA1A], 108794282 [AGTR1], 108801206 [CCKAR], 108795345 [EDNRB], 108788967 [TACR1], 108798605 [TACR3], 108798284 [AVPR1A], 108790326 [TRHR], 108802657 [TRHR], 108792374 [LTB4R2], 108799319 [CYSLTR1]) -> GNA11 group (GNA11, GNA14, 108788493 [GNAQ], 108791249 [GNA15])
GNA11 group -> PLCB2 group (PLCB2, PLCB3, PLCB4, PLCB1)
PLCB2 group is linked to ITPR1/ITPR2/ITPR3 via D-myo-Inositol 1,4,5-trisphosphate
PLCB2 group is linked to PRKCB/PRKCG via Diacylglycerol
PLCE1 is linked to ITPR1/ITPR2/ITPR3 via D-myo-Inositol 1,4,5-trisphosphate
PLCE1 is linked to PRKCB/PRKCG via Diacylglycerol
PLCE1 is linked to 3',5'-Cyclic AMP (relation type not given)
PLCZ1 is linked to ITPR1/ITPR2/ITPR3 via D-myo-Inositol 1,4,5-trisphosphate
PLCZ1 is linked to PRKCB/PRKCG via Diacylglycerol
CASQ1 --- the complex of TRDN + ASPH/108796606 [ASPH] + RYR1/RYR3
108801309 [PTK2B] is linked to Calcium cation (relation type not given)
108799313 [CD38] is linked to RYR1/RYR3 via Cyclic ADP-ribose
108799313 [CD38] is linked to ATP and NADH (relation type not given)
108799313 [CD38] is linked to TPCN1/TPCN2 via Nicotinic acid adenine dinucleotide phosphate
TPCN1/TPCN2 is linked to Calcium cation (relation type not given)
SPHK1/SPHK2 is linked to Sphingosine 1-phosphate (relation type not given)
1-Phosphatidyl-1D-myo-inositol 3,5-bisphosphate is linked to TPCN1/TPCN2 and MCOLN1/MCOLN2/MCOLN3 (relation type not given)
MCOLN1/MCOLN2/MCOLN3 is linked to Calcium cation (relation type not given)
ITPKC/ITPKB/108799223 [ITPK] is linked to Calcium cation (relation type not given)

Genes
FGFR4 (108783764): fibroblast growth factor receptor 4 [K05095; EC 2.7.10.1]
CALML4 (108784100): calmodulin-like protein 4 isoform X1 [K02183]
GRIN2D (108784206): glutamate receptor ionotropic, NMDA 2D [K05212]
NFATC1 (108784253): nuclear factor of activated T-cells, cytoplasmic 1 [K04446]
HTR4 (108784291): 5-hydroxytryptamine receptor 4 [K04160]
PRKACB (108784350): cAMP-dependent protein kinase catalytic subunit beta isoform X1 [K04345; EC 2.7.11.11]
PHKB (108784400): phosphorylase b kinase regulatory subunit beta isoform X1 [K07190]
108784456: guanine nucleotide-binding protein G(s) subunit alpha-like [K04632]
P2RX1 (108784527): P2X purinoceptor 1 [K05215]
ATP2A3 (108784529): sarcoplasmic/endoplasmic reticulum calcium ATPase 3 [K05853; EC 7.2.2.10]
PLCD1 (108784616): 1-phosphatidylinositol 4,5-bisphosphate phosphodiesterase delta-1 [K05857; EC 3.1.4.11]
CAMK1D (108784810): calcium/calmodulin-dependent protein kinase type 1D [K08794; EC 2.7.11.17]
HTR5A (108785022): 5-hydroxytryptamine receptor 5A [K04161]
RYR3 (108785164): ryanodine receptor 3 [K04963]
CHRM5 (108785168): muscarinic acetylcholine receptor M5 [K04133]
NOS1 (108785232): nitric oxide synthase, brain [K13240; EC 1.14.13.39]
CHRM1 (108785248): muscarinic acetylcholine receptor M1 [K04129]
TGFA (108785348): protransforming growth factor alpha [K08774]
FLT4 (108785383): vascular endothelial growth factor receptor 3 [K05097; EC 2.7.10.1]
FGF19 (108785439): fibroblast growth factor 19 [K22603]
TPCN2 (108785440): two pore calcium channel protein 2 [K14077]
FGF3 (108785453): fibroblast growth factor 3 [K04358]
FGF4 (108785455): fibroblast growth factor 4 [K04358]
108785592: peptidyl-prolyl isomerase F (cyclophilin D) [K09565; EC 5.2.1.8]
CAMK2B (108785601): calcium/calmodulin-dependent protein kinase type II subunit beta isoform X1 [K04515; EC 2.7.11.17]
PHKA2 (108785717): phosphorylase b kinase regulatory subunit alpha, liver isoform [K07190]
CAMK2A (108785806): calcium/calmodulin-dependent protein kinase type II subunit alpha isoform X1 [K04515; EC 2.7.11.17]
PDGFRB (108785807): platelet-derived growth factor receptor beta [K05089; EC 2.7.10.1]
108785969: myosin-light-chain kinase [K00907; EC 2.7.11.18]
PLCD3 (108785980): 1-phosphatidylinositol 4,5-bisphosphate phosphodiesterase delta-3 isoform X1 [K05857; EC 3.1.4.11]
OXTR (108786020): oxytocin receptor [K04229]
CACNA1D (108786047): voltage-dependent L-type calcium channel subunit alpha-1D [K04851]
P2RX2 (108786245): P2X purinoceptor 2 [K05216]
PLCG2 (108786572): 1-phosphatidylinositol 4,5-bisphosphate phosphodiesterase gamma-2 [K05859; EC 3.1.4.11]
RET (108786609): proto-oncogene tyrosine-protein kinase receptor Ret [K05126; EC 2.7.10.1]
RYR1 (108786654): ryanodine receptor 1 [K04961]
SLC8A2 (108786669): sodium/calcium exchanger 2 isoform X1 [K05849]
ITPR2 (108786728): inositol 1,4,5-trisphosphate receptor type 2 isoform X1 [K04959]
PLCG1 (108786812): 1-phosphatidylinositol 4,5-bisphosphate phosphodiesterase gamma-1 [K01116; EC 3.1.4.11]
NTRK3 (108786949): NT-3 growth factor receptor [K05101; EC 2.7.10.1]
HTR2C (108787214): 5-hydroxytryptamine receptor 2C [K04157]
108787232: P2X purinoceptor 7 [K05220]
ATP2B1 (108787233): plasma membrane calcium-transporting ATPase 1 isoform X1 [K05850; EC 7.2.2.10]
P2RX7 (108787241): P2X purinoceptor 7 [K05220]
P2RX4 (108787253): P2X purinoceptor 4 [K05218]
ITPR3 (108787281): LOW QUALITY PROTEIN: inositol 1,4,5-trisphosphate receptor type 3 [K04960]
GNAL (108787315): guanine nucleotide-binding protein G(olf) subunit alpha [K04633]
MYLK4 (108787381): myosin light chain kinase family member 4 [K00907; EC 2.7.11.18]
DRD1 (108787435): D(1A) dopamine receptor [K04144]
ORAI1 (108787479): calcium release-activated calcium channel protein 1 [K16056]
LHCGR (108787595): lutropin-choriogonadotropic hormone receptor [K04248]
108787660: coagulation factor II (thrombin) receptor [K03914]
108787661: coagulation factor II (thrombin) receptor [K03914]
GRM1 (108787741): metabotropic glutamate receptor 1 [K04603]
ADORA2A (108787795): adenosine receptor A2a isoform X1 [K04266]
P2RX5 (108787949): P2X purinoceptor 5 isoform X1 [K05219]
GRPR (108787950): gastrin-releasing peptide receptor [K04169]
FGF23 (108787990): fibroblast growth factor 23 [K22428]
ADRA1B (108788121): alpha-1B adrenergic receptor [K04136]
108788185: nicotinic acetylcholine receptor alpha-7 [K04809]
FGF6 (108788271): fibroblast growth factor 6 [K04358]
VDAC2 (108788404): voltage-dependent anion-selective channel protein 2 [K15040]
ADCY4 (108788450): adenylate cyclase type 4 [K08044; EC 4.6.1.1]
108788491: voltage-dependent calcium channel L type alpha-1F [K04853]
108788493: guanine nucleotide-binding protein G(q) subunit alpha [K04634]
GNA14 (108788497): guanine nucleotide-binding protein subunit alpha-14 [K04636]
108788569: bradykinin receptor B2 [K03916]
108788583: bradykinin receptor B2 [K03916]
NTSR2 (108788597): neurotensin receptor type 2 [K04211]
CALM1 (108788690): calmodulin isoform X1 [K02183]
CHRM2 (108788723): muscarinic acetylcholine receptor M2 [K04130]
FGFR3 (108788840): fibroblast growth factor receptor 3 isoform X1 [K05094; EC 2.7.10.1]
SLC8A1 (108788925): sodium/calcium exchanger 1 isoform X1 [K05849]
ADCY8 (108788952): adenylate cyclase type 8 isoform X1 [K08048; EC 4.6.1.1]
108788967: tachykinin receptor 1 [K04222]
MET (108788984): hepatocyte growth factor receptor [K05099; EC 2.7.10.1]
108789042: phosphatidylinositol phospholipase C, gamma-1 [K01116; EC 3.1.4.11]
PPP3CA (108789057): serine/threonine-protein phosphatase 2B catalytic subunit alpha isoform isoform X1 [K04348; EC 3.1.3.16]
FGF5 (108789072): fibroblast growth factor 5 [K04358]
NFATC3 (108789084): nuclear factor of activated T-cells, cytoplasmic 3 isoform X1 [K17333]
PLCB2 (108789286): 1-phosphatidylinositol 4,5-bisphosphate phosphodiesterase beta-2 [K05858; EC 3.1.4.11]
PDE1A (108789484): calcium/calmodulin-dependent 3',5'-cyclic nucleotide phosphodiesterase 1A [K13755; EC 3.1.4.17]
GRIN3B (108789494): glutamate receptor ionotropic, NMDA 3B [K05214]
PDGFC (108789641): platelet-derived growth factor C [K05450]
108789684: coagulation factor II (thrombin) receptor [K03914]
PTGFR (108789775): prostaglandin F2-alpha receptor [K04262]
NTSR1 (108789846): neurotensin receptor type 1 [K04211]
108790326: thyrotropin-releasing hormone receptor [K04282]
ERBB3 (108790515): receptor tyrosine-protein kinase erbB-3 [K05084; EC 2.7.10.1]
108790539: protein kinase A [K04345; EC 2.7.11.11]
ADORA2B (108790722): adenosine receptor A2b [K04267]
FGF2 (108790780): fibroblast growth factor 2 [K18497]
ADCY9 (108790811): adenylate cyclase type 9 [K08049; EC 4.6.1.1]
SLC25A4 (108790928): ADP/ATP translocase 1 [K05863]
AVPR1B (108790948): vasopressin V1b receptor [K04227]
108791007: adrenergic receptor alpha-1A [K04135]
STIM2 (108791034): stromal interaction molecule 2 [K18196]
CCKAR (108791038): cholecystokinin receptor type A [K04194]
108791089: FMS-like tyrosine kinase 1 [K05096; EC 2.7.10.1]
108791249: guanine nucleotide-binding protein subunit alpha-11-like [K04637]
GNA11 (108791250): guanine nucleotide-binding protein subunit alpha-11 [K04635]
TPCN1 (108791301): two pore calcium channel protein 1 [K16896]
CXCR4 (108791340): C-X-C chemokine receptor type 4 [K04189]
ASPH (108791345): aspartyl/asparaginyl beta-hydroxylase [K00476; EC 1.14.11.16]
PRKCB (108791355): protein kinase C beta type isoform X1 [K19662; EC 2.7.11.13]
MCOLN2 (108791378): mucolipin-2 [K04993]
MCOLN3 (108791382): mucolipin-3 isoform X1 [K04994]
VDAC3 (108791445): voltage-dependent anion-selective channel protein 3 isoform X1 [K15041]
FGFR1 (108791453): fibroblast growth factor receptor 1 isoform X1 [K04362; EC 2.7.10.1]
108791575: voltage-dependent calcium channel L type alpha-1C [K04850]
PLCZ1 (108791809): 1-phosphatidylinositol 4,5-bisphosphate phosphodiesterase zeta-1 [K05861; EC 3.1.4.11]
ITPR1 (108791910): LOW QUALITY PROTEIN: inositol 1,4,5-trisphosphate receptor type 1 [K04958]
ITPKC (108791942): inositol-trisphosphate 3-kinase C [K00911; EC 2.7.1.127]
PLCE1 (108792005): 1-phosphatidylinositol 4,5-bisphosphate phosphodiesterase epsilon-1 [K05860; EC 3.1.4.11]
108792009: dopamine receptor D5 [K05840]
CAMK1G (108792088): calcium/calmodulin-dependent protein kinase type 1G [K08794; EC 2.7.11.17]
HTR7 (108792147): 5-hydroxytryptamine receptor 7 [K04163]
FGF7 (108792194): fibroblast growth factor 7 [K04358]
VEGFD (108792318): vascular endothelial growth factor D [K05449]
NFATC4 (108792372): nuclear factor of activated T-cells, cytoplasmic 4 [K17334]
108792374: leukotriene B4 receptor 2 [K04297]
CACNA1E (108792573): LOW QUALITY PROTEIN: voltage-dependent R-type calcium channel subunit alpha-1E [K04852]
VEGFC (108792718): vascular endothelial growth factor C [K05449]
HGF (108792728): hepatocyte growth factor [K05460]
ERBB2 (108792756): receptor tyrosine-protein kinase erbB-2 [K05083; EC 2.7.10.1]
ERBB4 (108792763): receptor tyrosine-protein kinase erbB-4 [K05085; EC 2.7.10.1]
PPP3CC (108792819): serine/threonine-protein phosphatase 2B catalytic subunit gamma isoform [K04348; EC 3.1.3.16]
FGF18 (108792831): fibroblast growth factor 18 [K04358]
CAMK4 (108792885): calcium/calmodulin-dependent protein kinase type IV [K05869; EC 2.7.11.17]
HRH1 (108792925): histamine H1 receptor [K04149]
PLN (108793005): cardiac phospholamban [K05852]
FGFR2 (108793050): fibroblast growth factor receptor 2 isoform X1 [K05093; EC 2.7.10.1]
CHRNA7 (108793324): neuronal acetylcholine receptor subunit alpha-7 [K04809]
TNNC2 (108793376): troponin C, skeletal muscle isoform X1 [K12042]
108793483: calcium/calmodulin-dependent protein kinase IV [K05869; EC 2.7.11.17]
PPP3CB (108793505): serine/threonine-protein phosphatase 2B catalytic subunit beta isoform isoform X1 [K04348; EC 3.1.3.16]
GDNF (108793608): glial cell line-derived neurotrophic factor [K05452]
CACNA1H (108793674): voltage-dependent T-type calcium channel subunit alpha-1H isoform X1 [K04855]
108793722: histamine receptor H2 [K04150]
108793959: troponin C, slow skeletal and cardiac muscles-like [K05865]
PLCB3 (108793965): 1-phosphatidylinositol 4,5-bisphosphate phosphodiesterase beta-3 [K05858; EC 3.1.4.11]
FGF9 (108793985): fibroblast growth factor 9 [K04358]
108794054: sodium/calcium exchanger 1-like [K05849]
FGF8 (108794060): fibroblast growth factor 8 isoform X1 [K04358]
FGF20 (108794128): fibroblast growth factor 20 [K04358]
VEGFB (108794236): vascular endothelial growth factor B [K05448]
PDE1C (108794254): calcium/calmodulin-dependent 3',5'-cyclic nucleotide phosphodiesterase 1C [K13755; EC 3.1.4.17]
GRIN3A (108794278): glutamate receptor ionotropic, NMDA 3A [K05213]
108794282: angiotensin II receptor type 1 [K04166]
GRIN2B (108794295): glutamate receptor ionotropic, NMDA 2B [K05210]
EDNRB (108794348): endothelin B receptor [K04198]
GRIN2A (108794358): glutamate receptor ionotropic, NMDA 2A [K05209]
CACNA1B (108794388): voltage-dependent N-type calcium channel subunit alpha-1B [K04849]
108794414: troponin C, slow skeletal and cardiac muscles [K05865]
FGF1 (108794559): fibroblast growth factor 1 [K18496]
GRM5 (108794764): metabotropic glutamate receptor 5 isoform X1 [K04604]
ADCY7 (108794932): adenylate cyclase type 7 [K08047; EC 4.6.1.1]
108794958: histamine receptor H2 [K04150]
CACNA1A (108794965): voltage-dependent P/Q-type calcium channel subunit alpha-1A [K04344]
NGF (108795094): beta-nerve growth factor [K02582]
PLCB4 (108795338): 1-phosphatidylinositol 4,5-bisphosphate phosphodiesterase beta-4 isoform X1 [K05858; EC 3.1.4.11]
108795345: endothelin receptor type B [K04198]
108795383: coagulation factor II (thrombin) receptor [K03914]
ADCY3 (108795542): adenylate cyclase type 3 [K08043; EC 4.6.1.1]
PLCB1 (108795563): 1-phosphatidylinositol 4,5-bisphosphate phosphodiesterase beta-1 [K05858; EC 3.1.4.11]
PTAFR (108795615): platelet-activating factor receptor [K04279]
108795646: 5-hydroxytryptamine receptor 7 [K04163]
PPP3R1 (108795656): calcineurin subunit B type 1 [K06268]
MCOLN1 (108795663): mucolipin-1 [K04992]
NFATC2 (108795666): nuclear factor of activated T-cells, cytoplasmic 2 [K17332]
GRIN1 (108795933): glutamate receptor ionotropic, NMDA 1 isoform X1 [K05208]
CACNA1I (108796039): voltage-dependent T-type calcium channel subunit alpha-1I [K04856]
108796092: sarcolipin [K22642]
108796096: sarcolipin [K22642]
ADRA1D (108796204): alpha-1D adrenergic receptor [K04137]
FLT1 (108796337): vascular endothelial growth factor receptor 1 [K05096; EC 2.7.10.1]
PPIF (108796361): peptidyl-prolyl cis-trans isomerase F, mitochondrial [K09565; EC 5.2.1.8]
CACNA1G (108796395): voltage-dependent T-type calcium channel subunit alpha-1G isoform X1 [K04854]
FGF10 (108796567): fibroblast growth factor 10 [K04358]
DRD5 (108796576): D(1B) dopamine receptor [K05840]
108796606: aspartate beta-hydroxylase [K00476; EC 1.14.11.16]
SPHK1 (108796856): sphingosine kinase 1 isoform X1 [K04718; EC 2.7.1.91]
ATP2A2 (108796871): sarcoplasmic/endoplasmic reticulum calcium ATPase 2 isoform X1 [K05853; EC 7.2.2.10]
ITPKB (108796873): inositol-trisphosphate 3-kinase B [K00911; EC 2.7.1.127]
ADCY1 (108796974): adenylate cyclase type 1 [K08041; EC 4.6.1.1]
GRIN2C (108797027): glutamate receptor ionotropic, NMDA 2C [K05211]
P2RX3 (108797057): P2X purinoceptor 3 [K05217]
AGTR1 (108797310): type-1 angiotensin II receptor [K04166]
PDE1B (108797370): calcium/calmodulin-dependent 3',5'-cyclic nucleotide phosphodiesterase 1B isoform X1 [K13755; EC 3.1.4.17]
PRKCG (108797498): protein kinase C gamma type isoform X1 [K19663; EC 2.7.11.13]
PTGER1 (108797753): prostaglandin E2 receptor EP1 subtype [K04258]
HTR2A (108797781): 5-hydroxytryptamine receptor 2A [K04157]
108798063: calcium/calmodulin-dependent protein kinase (CaM kinase) II [K04515; EC 2.7.11.17]
108798284: arginine vasopressin receptor 1A [K04226]
SLC25A5 (108798305): ADP/ATP translocase 2 [K05863]
EGF (108798307): pro-epidermal growth factor [K04357]
ATP2B3 (108798381): plasma membrane calcium-transporting ATPase 3 isoform X1 [K05850; EC 7.2.2.10]
108798434: guanine nucleotide-binding protein G(s) subunit alpha isoforms XLas-like [K04633]
PDGFB (108798502): platelet-derived growth factor subunit B [K17386]
108798605: tachykinin receptor 3 [K04224]
NTRK2 (108798612): BDNF/NT-3 growth factors receptor isoform X1 [K04360; EC 2.7.10.1]
TBXA2R (108798697): thromboxane A2 receptor [K04264]
CYSLTR1 (108798881): cysteinyl leukotriene receptor 1 [K04322]
TRHR (108799023): thyrotropin-releasing hormone receptor [K04282]
TRDN (108799143): triadin [K23449]
PHKG1 (108799187): phosphorylase b kinase gamma catalytic chain, skeletal muscle/heart isoform [K00871; EC 2.7.11.19]
108799223: 1D-myo-inositol-triphosphate 3-kinase [K00911; EC 2.7.1.127]
108799313: ADP-ribosyl cyclase/cyclic ADP-ribose hydrolase 1-like isoform X1 [K01242; EC 3.2.2.6, 2.4.99.20]
108799319: cysteinyl leukotriene receptor 1 [K04322]
108799381: epidermal growth factor receptor-like [K04361; EC 2.7.10.1]
108799395: calmodulin-alpha-like [K02183]
108799518: epidermal growth factor receptor-like [K04361; EC 2.7.10.1]
MCU (108799532): calcium uniporter protein, mitochondrial [K20858]
108799611: adrenergic receptor beta-3 [K04143]
VEGFA (108800210): vascular endothelial growth factor A [K05448]
108800293: coagulation factor II (thrombin) receptor [K03914]
108800466: coagulation factor II (thrombin) receptor [K03914]
108800468: coagulation factor II (thrombin) receptor [K03914]
108800508: P2X purinoceptor 6 [K05221]
HTR6 (108800650): 5-hydroxytryptamine receptor 6 [K04162]
PDGFA (108800714): platelet-derived growth factor subunit A isoform X1 [K04359]
CASQ1 (108801110): LOW QUALITY PROTEIN: calsequestrin-1 [K23468]
108801206: cholecystokinin A receptor [K04194]
108801228: coagulation factor II (thrombin) receptor [K03914]
108801230: coagulation factor II (thrombin) receptor [K03914]
108801309: focal adhesion kinase 2 [K05871; EC 2.7.10.2]
NOS2 (108801680): nitric oxide synthase, inducible [K13241; EC 1.14.13.39]
ORAI2 (108801888): protein orai-2 [K16057]
ADRB1 (108802079): beta-1 adrenergic receptor [K04141]
NTRK1 (108802180): high affinity nerve growth factor receptor [K03176; EC 2.7.10.1]
108802336: P-type Ca2+ transporter type 2A [K05853; EC 7.2.2.10]
108802574: coagulation factor II (thrombin) receptor [K03914]
108802576: coagulation factor II (thrombin) receptor [K03914]
EDNRA (108802629): endothelin-1 receptor [K04197]
108802657: thyrotropin-releasing hormone receptor [K04282]
108802706: coagulation factor II (thrombin) receptor [K03914]
GNAS (108802775): guanine nucleotide-binding protein G(s) subunit alpha isoform X1 [K04632]
MYLK3 (108802964): myosin light chain kinase 3 [K00907; EC 2.7.11.18]
108802996: transforming growth factor, alpha [K08774]
108803052: coagulation factor II (thrombin) receptor [K03914]
108803053: coagulation factor II (thrombin) receptor [K03914]
108803054: coagulation factor II (thrombin) receptor [K03914]
MST1 (108803218): hepatocyte growth factor-like protein [K23441]
108803234: coagulation factor II (thrombin) receptor [K03914]
108803428: nitric-oxide synthase, endothelial [K13242; EC 1.14.13.39]
108803469: macrophage-stimulating 1 receptor [K05100; EC 2.7.10.1]
108803519: adrenergic receptor beta-2 [K04142]
108803536: coagulation factor II (thrombin) receptor [K03914]
108803777: coagulation factor II (thrombin) receptor [K03914]
KDR (108803904): vascular endothelial growth factor receptor 2 [K05098; EC 2.7.10.1]
PHKG2 (108803931): phosphorylase b kinase gamma catalytic chain, liver/testis isoform [K00871; EC 2.7.11.19]
108804008: stromal interaction molecule 1 [K16059]
PDGFRA (108804111): platelet-derived growth factor receptor alpha isoform X1 [K04363; EC 2.7.10.1]
CAMK1 (108804406): calcium/calmodulin-dependent protein kinase type 1 [K08794; EC 2.7.11.17]
108804463: voltage-dependent anion channel protein 1 [K05862]
CAMK2G (108804479): calcium/calmodulin-dependent protein kinase type II subunit gamma isoform X1 [K04515; EC 2.7.11.17]
CALM2 (108804514): calmodulin [K02183]
SPHK2 (108804675): sphingosine kinase 2 [K04718; EC 2.7.1.91]
HTR2B (108804696): 5-hydroxytryptamine receptor 2B [K04157]
108804864: P-type Ca2+ transporter type 2B [K05850; EC 7.2.2.10]
CACNA1S (108804869): voltage-dependent L-type calcium channel subunit alpha-1S [K04857]
TFEB (108804874): transcription factor EB [K15590]
PTGER3 (108804939): prostaglandin E2 receptor EP3 subtype [K04260]

Compounds on the reference map, across all species
ATP; NADH; Calcium cation; Diacylglycerol; 3',5'-Cyclic AMP; D-myo-Inositol 1,4,5-trisphosphate; Sodium cation; Sphingosine 1-phosphate; 1-Phosphatidyl-1D-myo-inositol 3,5-bisphosphate; Cyclic ADP-ribose; Nicotinic acid adenine dinucleotide phosphate

This pathway is Calcium signaling pathway - Nanorana parkeri (Xizang Plateau frog).
KEGG pathway npr04020
Class: Environmental Information Processing > Signal transduction

Ca2+ that enters the cell from the outside is a principal source of signal Ca2+. Entry of Ca2+ is driven by the presence of a large electrochemical gradient across the plasma membrane. Cells use this external source of signal Ca2+ by activating various entry channels with widely different properties. The voltage-operated channels (VOCs) are found in excitable cells and generate the rapid Ca2+ fluxes that control fast cellular processes. There are many other Ca2+-entry channels, such as the receptor-operated channels (ROCs), for example the NMDA (N-methyl-D-aspartate) receptors (NMDARs) that respond to glutamate. There also are second-messenger-operated channels (SMOCs) and store-operated channels (SOCs). The other principal source of Ca2+ for signalling is the internal stores that are located primarily in the endoplasmic/sarcoplasmic reticulum (ER/SR), in which inositol-1,4,5-trisphosphate receptors (IP3Rs) or ryanodine receptors (RYRs) regulate the release of Ca2+. The principal activator of these channels is Ca2+ itself and this process of Ca2+-induced Ca2+ release is central to the mechanism of Ca2+ signalling. Various second messengers or modulators also control the release of Ca2+. IP3, which is generated by pathways using different isoforms of phospholipase C (PLCbeta, delta, epsilon, gamma and zeta), regulates the IP3Rs. Cyclic ADP-ribose (cADPR) releases Ca2+ via RYRs. Nicotinic acid adenine dinucleotide phosphate (NAADP) may activate a distinct Ca2+ release mechanism on separate acidic Ca2+ stores. Ca2+ release via the NAADP-sensitive mechanism may also feedback onto either RYRs or IP3Rs. cADPR and NAADP are generated by CD38. This enzyme might be sensitive to the cellular metabolism, as ATP and NADH inhibit it. The influx of Ca2+ from the environment or release from internal stores causes a very rapid and dramatic increase in cytoplasmic calcium concentration, which has been widely exploited for signal transduction. Some proteins, such as troponin C (TnC) involved in muscle contraction, directly bind to and sense Ca2+. However, in other cases Ca2+ is sensed through intermediate calcium sensors such as calmodulin (CALM).

Related pathways
MAPK signaling pathway; Phosphatidylinositol signaling system; Apoptosis
